Organism: Oceanospirillum sediminis. Proteins placed by automatic annotation (unreviewed entries).

Sub-pathway: L-cysteine from L-serine
Step 1 of 2: serine O-acetyltransferase (EC 2.3.1.30). Genes: cysE (H4O21_16005, A0A839IUK7)
  L-serine + acetyl-CoA = O-acetyl-L-serine + CoA [RHEA:24560]
Step 2 of 2: cysteine synthase (EC 2.5.1.47). Genes: cysM (H4O21_02210, A0A839ILL0), cysK (H4O21_10650, A0A839IQ66)
  O-acetyl-L-serine + hydrogen sulfide = L-cysteine + acetate [RHEA:14829]

Pathway: L-cysteine biosynthesis (amino-acid biosynthesis) in Oceanospirillum sediminis.
